L-serine biosynthesis in Streptomyces typhae

Class: Amino-acid biosynthesis. Proteins placed by automatic annotation (unreviewed entries).

Sub-pathway: L-serine from 3-phospho-D-glycerate
Step 1 of 3: phosphoglycerate dehydrogenase (EC 1.1.1.95); 2-oxoglutarate reductase (EC 1.1.1.399). Genes: GPA10_34840 (A0A6L6X7I3)
  (2R)-3-phosphoglycerate + NAD(+) = 3-phosphooxypyruvate + NADH + H(+) [RHEA:12641]
  (R)-2-hydroxyglutarate + NAD(+) = 2-oxoglutarate + NADH + H(+) [RHEA:49612]
Step 2 of 3: phosphoserine transaminase (EC 2.6.1.52). Genes: serC (GPA10_15540, A0A6L6WWG6)
  O-phospho-L-serine + 2-oxoglutarate = 3-phosphooxypyruvate + L-glutamate [RHEA:14329]
  4-(phosphooxy)-L-threonine + 2-oxoglutarate = (R)-3-hydroxy-2-oxo-4-phosphooxybutanoate + L-glutamate [RHEA:16573]
Step 3 of 3: phosphoserine phosphatase (EC 3.1.3.3). Genes: serB (GPA10_19065, A0A6L6WZB1)
  O-phospho-L-serine + H2O = L-serine + phosphate [RHEA:21208]
  O-phospho-D-serine + H2O = D-serine + phosphate [RHEA:24873]
